L-methionine biosynthesis via de novo pathway in Puccinia graminis f. sp. tritici

Class: Amino-acid biosynthesis. Proteins placed by automatic annotation (unreviewed entries).

Sub-pathway: L-homoserine from L-aspartate
Step 3 of 3: homoserine dehydrogenase (EC 1.1.1.3). Genes: PGT21_023886 (A0A5B0NZ81), PGT21_025594 (A0A5B0Q6K7)
  L-homoserine + NADP(+) = L-aspartate 4-semialdehyde + NADPH + H(+) [RHEA:15761]

Not placed at a step:
Other members. Genes: MET6_2 (PGT21_007437, A0A5B0R4S9)
